Organism: Lonicera japonica
Source: MapMan bin assignment (PLAZA 5.0)

Genes assigned to this bin (1):
- Lj9C589T5

MapMan bin: Coenzyme metabolism > coenzyme A biosynthesis > pantothenate biosynthesis > ketopantoate hydroxymethyltransferase
Identifier: 7.4.1.1
Parent bin: Coenzyme metabolism > coenzyme A biosynthesis > pantothenate biosynthesis
